Organism: Catalinimonas niigatensis NBRC 109829, genome GCF_030506285.1 (Bacteroidota); 11 of 15 orthologous groups of one pathway present.

- NuoB, NADH:ubiquinone oxidoreductase 20 kD subunit (chain B) or related Fe-S oxidoreductase (COG0377; EC 7.1.1.2): PZB72_RS18210 (WP_302249574.1, 183 aa)
- NuoD, NADH:ubiquinone oxidoreductase 49 kD subunit (chain D) (COG0649; EC 7.1.1.2): PZB72_RS18220 (WP_302249576.1, 405 aa)
- NuoK, NADH:ubiquinone oxidoreductase subunit 11 or 4L (chain K) (COG0713; EC 7.1.1.2): PZB72_RS04545 (WP_302254255.1, 101 aa)
- NuoA, NADH:ubiquinone oxidoreductase subunit 3 (chain A) (COG0838; EC 7.1.1.2): PZB72_RS18205 (WP_302249573.1, 159 aa)
- NuoJ, NADH:ubiquinone oxidoreductase subunit 6 (chain J) (COG0839; EC 7.1.1.2): PZB72_RS13510 (WP_302256991.1, 172 aa)
- NuoC, NADH:ubiquinone oxidoreductase 27 kD subunit (chain C) (COG0852; EC 7.1.1.2): PZB72_RS18215 (WP_302249575.1, 166 aa)
- NuoH, NADH:ubiquinone oxidoreductase subunit 1 (chain H) (COG1005; EC 7.1.1.2): PZB72_RS00575 (WP_302253407.1, 364 aa)
- NuoN, NADH:ubiquinone oxidoreductase subunit 2 (chain N) (COG1007; EC 7.1.1.2): PZB72_RS12130 (WP_302256360.1, 520 aa)
- NuoM, NADH:ubiquinone oxidoreductase subunit 4 (chain M) (COG1008; EC 7.1.1.2): PZB72_RS12135 (WP_302256361.1, 584 aa)
- NuoL, Membrane H+-translocase/NADH:ubiquinone oxidoreductase subunit 5 (chain L)/Multisubunit Na+/H+ antiporter, MnhA subunit (COG1009; EC 7.1.1.2): PZB72_RS07145 (WP_302254996.1, 771 aa), PZB72_RS28545 (WP_302252928.1, 729 aa)
- NuoI, Formate hydrogenlyase subunit 6/NADH:ubiquinone oxidoreductase 23 kD subunit (chain I) (COG1143; EC 7.1.1.2): PZB72_RS13505 (WP_302256620.1, 270 aa), PZB72_RS14220 (WP_302256759.1, 593 aa)
Not found in this genome: NuoG (COG1034), NuoF (COG1894), NuoE (COG1905), NDUFA12 (COG3761)

Pathway or system: NADH dehydrogenase.
